MapMan bin: Solute transport > carrier-mediated transport > DMT superfamily > NST-TPT group > nucleotide sugar transporter (UTR1/5)
Species: Brassica rapa
Database: MapMan bin assignment (PLAZA 5.0)
Identifier: 24.2.1.1.5
Parent bin: Solute transport > carrier-mediated transport > DMT superfamily > NST-TPT group

Genes assigned to this bin (8):
- BraA02t05770Z
- BraA02t08335Z
- BraA03t10464Z
- BraA03t14462Z
- BraA06t24218Z
- BraA08t35198Z
- BraA09t41588Z
- BraA10t43781Z
